Pathway: Purine metabolism - Mucilaginibacter tundrae
KEGG pathway mtud00230
Organism: Mucilaginibacter tundrae (Prokaryotes > Bacteria > Bacteroidota > Mucilaginibacter)
Derived from the reference map by orthology, which does not show that the pathway is active here.
Only part of this genome's gene assignments is listed here.
Class: Metabolism > Nucleotide metabolism

Reactions
- Xanthosine 5'-phosphate => GMP. ATP + Xanthosine 5'-phosphate + Ammonia <=> AMP + Diphosphate + GMP (R01230, EC 6.3.5.2). Catalysed by GMP synthase (glutamine-hydrolysing): guaA (HDF19_09590).
- Xanthosine 5'-phosphate => GMP. ATP + Xanthosine 5'-phosphate + L-Glutamine + H2O <=> AMP + Diphosphate + GMP + L-Glutamate (R01231, EC 6.3.5.2). Catalysed by GMP synthase (glutamine-hydrolysing): guaA.
